Neisseria gonorrhoeae FQ04
==========================

Carbohydrate-active enzymes of this genome, by CAZy family (locus or protein name [GenBank protein]).
Taxonomy ID: 485
Lineage: cellular organisms; Bacteria; Pseudomonadati; Pseudomonadota; Betaproteobacteria; Neisseriales; Neisseriaceae; Neisseria
Glycoside Hydrolases (GH) in 8 proteins; GlycosylTransferases (GT) in 20 proteins; Carbohydrate Esterases (CE) in 1 proteins; Carbohydrate-Binding Modules (CBM) in 3 proteins

GH3
  EGH18_00885 [AZG24408.1]
GH23
  EGH18_06240 [AZG25290.1]
  EGH18_12960 [AZG26315.1]
GH23+CBM50+CBM50
  EGH18_03530 [AZG24860.1]
GH102
  EGH18_12390 [AZG26563.1]
GH103
  EGH18_03625 (MltB) [AZG24876.1]
GH104
  EGH18_04670 [AZG26425.1]
GHnc
  EGH18_04565 [AZG25033.1]
GT2
  EGH18_13080 [AZG26338.1]
  EGH18_08005 [AZG25543.1]
  EGH18_13065 [AZG26336.1]
  EGH18_01290 [AZG26386.1]
GT4
  EGH18_02515 (fragment) [AZG24686.1]
  EGH18_02520 (fragment) [AZG24687.1]
  EGH18_02510 (fragment) [AZG24685.1]
  EGH18_08010 [AZG25544.1]
GT9
  EGH18_05970 (WaaF) [AZG25255.1]
  EGH18_11660 (WaaC) [AZG26108.1]
GT19
  EGH18_10720 [AZG26539.1]
GT25
  EGH18_13070 [AZG26337.1]
  EGH18_13085 [AZG26339.1]
GT28
  EGH18_09055 (MurG) [AZG25707.1]
GT30
  EGH18_11550 [AZG26087.1]
GT51
  EGH18_09455 (MtgA) [AZG25773.1]
  EGH18_00680 [AZG24372.1]
GT52
  EGH18_06545 [AZG25334.1]
GT104
  EGH18_05695 (EarP) [AZG25215.1]
GT119
  EGH18_09060 [AZG25708.1]
CE11
  EGH18_12500 [AZG26238.1]
CBM50
  EGH18_06355 [AZG25306.1]
  EGH18_11290 [AZG26052.1]